Organism: Burkholderia lata. Proteins placed by automatic annotation (unreviewed entries).

Sub-pathway: L-alanine and anthranilate from L-kynurenine
Step 1 of 1: kynureninase (EC 3.7.1.3). Genes: kynU (Bcep18194_A5909, Q39DG3), kynU (Bcep18194_C7639, Q39LI3)
  3-hydroxy-L-kynurenine + H2O = 3-hydroxyanthranilate + L-alanine + H(+) [RHEA:25143]
  L-kynurenine + H2O = anthranilate + L-alanine + H(+) [RHEA:16813]

Pathway: L-kynurenine degradation (amino-acid degradation) in Burkholderia lata.
